# Sulfur metabolism - Oceanotoga sp. DSM 15011
KEGG pathway ocs00920
Organism: Oceanotoga sp. DSM 15011 (Prokaryotes > Bacteria > Thermotogota > Oceanotoga)
The steps and any description are KEGG's general ones. This genome's genes are matched to them by orthology.
Only part of this genome's gene assignments is listed here.
Class: Metabolism > Energy metabolism

[Cysteine biosynthesis, serine => cysteine (module M00021, complete in this genome)]
Step 1: L-Serine => O-Acetyl-L-serine. L-Serine + Acetyl-CoA <=> O-Acetyl-L-serine + CoA (R00586, EC 2.3.1.30). Catalysed by serine O-acetyltransferase: OF820_01215.
Step 2: O-Acetyl-L-serine + Hydrogen sulfide => L-Cysteine. O-Acetyl-L-serine + Hydrogen sulfide <=> L-Cysteine + Acetate (R00897, EC 2.5.1.47). Catalysed by cysteine synthase: cysK (OF820_01210).

[Further reactions]
* 3'-Phosphoadenylyl sulfate => Adenylyl sulfate. 3'-Phosphoadenylyl sulfate + H2O <=> Adenylyl sulfate + Orthophosphate (R00508, EC 3.1.3.7). Catalysed by bifunctional oligoribonuclease and PAP phosphatase NrnA: OF820_03435.

[Modules complete in this genome]
* Cysteine biosynthesis, serine => cysteine (M00021)
